Organism: Botrytis cinerea B05.10. Proteins placed by automatic annotation (unreviewed entries).

Sub-pathway: (R)-pantoate from 3-methyl-2-oxobutanoate
Step 1 of 2: 3-methyl-2-oxobutanoate hydroxymethyltransferase (EC 2.1.2.11). Genes: Bcecm31 (BCIN_16g00650, A0A384K629)
  (6R)-5,10-methylene-5,6,7,8-tetrahydrofolate + 3-methyl-2-oxobutanoate + H2O = 2-dehydropantoate + (6S)-5,6,7,8-tetrahydrofolate [RHEA:11824]

Sub-pathway: (R)-pantothenate from (R)-pantoate and beta-alanine
Step 1 of 1: pantoate--beta-alanine ligase (AMP-forming) (EC 6.3.2.1). Genes: Bcpan6 (BCIN_12g03030, A0A384JYQ3)
  (R)-pantoate + beta-alanine + ATP = (R)-pantothenate + AMP + diphosphate + H(+) [RHEA:10912]

Pathway: (R)-pantothenate biosynthesis (cofactor biosynthesis) in Botrytis cinerea B05.10.
